Type IVB secretion/DNA transfer system in Pseudopedobacter saltans DSM 12145

Genome GCF_000190735.1 (Bacteroidota); 1 of 7 orthologous groups present.

- DotG, Type IVB secretion/DNA transfer system protein DotG/IcmE, contains pentapeptide repeats (COG1357): PEDSA_RS08135 (WP_013632675.1, 189 aa)
Not found in this genome: DotC (COG6034), DotD (COG6035), DotE (COG6036), DotF (COG6037), DotH (COG6038), DotN (COG6039)
